Organism: Spirodela polyrhiza
Source: MapMan bin assignment (MapMan store resource 545)

Systemic acquired resistance (11):
spipo0g0136900, spipo10g0010900, spipo1g0035100, spipo22g0018400, spipo28g0018500, spipo3g0021500, spipo3g0027800, spipo4g0011500, spipo5g0007500, spipo5g0025400, spipo5g0048400

Defensin activities (4):
spipo7g0028000, spipo5g0045700, spipo16g0028000, spipo1g0050400

WRKY33-dependent plant immunity (5):
spipo23g0043000, spipo29g0006300, spipo29g0015400, spipo3g0021200, spipo6g0062100

Polygalacturonase inhibitor (1):
spipo0g0031000

MapMan bin: External stimuli response > pathogen > defense mechanisms
Identifier: 26.9.3
Parent bin: External stimuli response > pathogen
Child terms with annotated genes: External stimuli response > pathogen > defense mechanisms > systemic acquired resistance (SAR) (11); External stimuli response > pathogen > defense mechanisms > defensin activities (4); External stimuli response > pathogen > defense mechanisms > WRKY33-dependent plant immunity (5); External stimuli response > pathogen > defense mechanisms > pathogen polygalacturonase inhibitor (PGIP) (1)
